Chorismate biosynthesis in Pseudoalteromonas phenolica

Class: Metabolic intermediate biosynthesis. Proteins placed by automatic annotation (unreviewed entries).

Sub-pathway: chorismate from D-erythrose 4-phosphate and phosphoenolpyruvate
Step 2 of 7: 3-dehydroquinate synthase (EC 4.2.3.4). Genes: aroB (PP2015_2997, A0A0S2K5S1)
  7-phospho-2-dehydro-3-deoxy-D-arabino-heptonate = 3-dehydroquinate + phosphate [RHEA:21968]
Step 3 of 7: 3-dehydroquinate dehydratase (EC 4.2.1.10). Genes: aroQ (PP2015_234, A0A0S2JXM5)
  3-dehydroquinate = 3-dehydroshikimate + H2O [RHEA:21096]
Step 4 of 7: shikimate dehydrogenase (NADP(+)) (EC 1.1.1.25). Genes: aroE (PP2015_28, A0A0S2JXB5)
  shikimate + NADP(+) = 3-dehydroshikimate + NADPH + H(+) [RHEA:17737]
Step 5 of 7: shikimate kinase (EC 2.7.1.71). Genes: aroK (PP2015_2998, A0A0S2K5G3)
  shikimate + ATP = 3-phosphoshikimate + ADP + H(+) [RHEA:13121]
Step 6 of 7: 3-phosphoshikimate 1-carboxyvinyltransferase (EC 2.5.1.19). Genes: aroA (PP2015_1533, A0A0S2K1S8)
  3-phosphoshikimate + phosphoenolpyruvate = 5-O-(1-carboxyvinyl)-3-phosphoshikimate + phosphate [RHEA:21256]
Step 7 of 7: chorismate synthase (EC 4.2.3.5). Genes: aroC (PP2015_2546, A0A0S2K3X2)
  5-O-(1-carboxyvinyl)-3-phosphoshikimate = chorismate + phosphate [RHEA:21020]
